# CAP2
Organism: Homo sapiens
Evidence: text mining, prediction, high-throughput screens or automatic expansion of pathway diagrams; not curated as such by hand
Identifier: P40123
Protein name: Adenylyl cyclase-associated protein 2

Text-mined or predicted regulation:
1. STAT1 (Signal transducer and activator of transcription 1-alpha/beta) regulates transcription of CAP2 [PAZAR, DoRothEA confidence D; PMID 17558387]
2. Transcription factors without a cited paper, each regulates transcription of CAP2: CEBPA, E2F1, EGR1, FOXA1, GATA2, GATA3, HNF4A, PRDM14, SOX2, TFAP2C [PAZAR, DoRothEA confidence D]; CTCF [ENCODE-distal, PAZAR, DoRothEA confidence D]; EP300, RAD21, TBP [ENCODE-distal]; ESR1 [ENCODE-proximal, PAZAR, DoRothEA confidence D]; MITF [ARACNe-GTEx, PAZAR, DoRothEA confidence D]